Benzoate degradation - Amycolatopsis thermalba
KEGG pathway athm00362
Organism: Amycolatopsis thermalba (Prokaryotes > Bacteria > Actinomycetota > Amycolatopsis)
Derived from the reference map by orthology, which does not show that the pathway is active here.
Only part of this genome's gene assignments is listed here.
Class: Metabolism > Xenobiotics biodegradation and metabolism

Catechol ortho-cleavage, catechol => 3-oxoadipate (module M00568, partly present):
1. Catechol => cis,cis-Muconate. Catechol + Oxygen <=> cis,cis-Muconate (R00817, EC 1.13.11.1). Catalysed by catechol 1,2-dioxygenase: catA (L1857_13565).
2. cis,cis-Muconate <=> (S)-5-Oxo-2,5-dihydrofuran-2-acetate. Reaction R06989.
3. (S)-5-Oxo-2,5-dihydrofuran-2-acetate <=> 2-Oxo-2,3-dihydrofuran-5-acetate. Reaction R06990.
4. 2-Oxo-2,3-dihydrofuran-5-acetate => 3-Oxoadipate. 2-Oxo-2,3-dihydrofuran-5-acetate + H2O <=> 3-Oxoadipate (R02991, EC 3.1.1.24). Catalysed by 3-oxoadipate enol-lactonase: pcaD (L1857_29940).

Further reactions:
* Cyclohexane-1-carboxylate => trans-4-Hydroxycyclohexanecarboxylate. Cyclohexane-1-carboxylate + 2 Reduced ferredoxin + Oxygen + 2 H+ <=> trans-4-Hydroxycyclohexanecarboxylate + 2 Oxidized ferredoxin + H2O (R13327, EC 1.14.15.40). Catalysed by 3-phenylpropionate/trans-cinnamate dioxygenase ferredoxin reductase component: L1857_25570.
* 4-Hydroxy-2-oxopentanoate => Acetaldehyde + Pyruvate. Acetaldehyde + Pyruvate <=> 4-Hydroxy-2-oxopentanoate (R00750, EC 4.1.3.39). Catalysed by 4-hydroxy 2-oxovalerate aldolase: dmpG (L1857_17775).
* 2-Maleylacetate => 3-Oxoadipate. 3-Oxoadipate + NAD+ <=> 2-Maleylacetate + NADH + H+ (R02988, EC 1.3.1.32). Catalysed by maleylacetate reductase: L1857_22510.
* 3-Oxoadipyl-CoA => Succinyl-CoA + Acetyl-CoA. Succinyl-CoA + Acetyl-CoA <=> CoA + 3-Oxoadipyl-CoA (R00829, EC 2.3.1.16). Catalysed by acetyl-CoA acyltransferase: L1857_22650, L1857_24980.
* 2-Maleylacetate => 3-Oxoadipate. 3-Oxoadipate + NADP+ <=> 2-Maleylacetate + NADPH + H+ (R02989, EC 1.3.1.32). Catalysed by maleylacetate reductase: L1857_22510.
* 3,4-Dihydroxybenzoate => 3-Carboxy-cis,cis-muconate. 3,4-Dihydroxybenzoate + Oxygen <=> 3-Carboxy-cis,cis-muconate (R01631, EC 1.13.11.3). Catalysed by protocatechuate 3,4-dioxygenase, alpha subunit: pcaG (L1857_29950); protocatechuate 3,4-dioxygenase, beta subunit: pcaH (L1857_29955).
* 3-Carboxy-cis,cis-muconate => 2-Carboxy-2,5-dihydro-5-oxofuran-2-acetate. 2-Carboxy-2,5-dihydro-5-oxofuran-2-acetate <=> 3-Carboxy-cis,cis-muconate (R03307, EC 5.5.1.2). Catalysed by 3-carboxy-cis,cis-muconate cycloisomerase: pcaB (L1857_29945).
* 2-Carboxy-2,5-dihydro-5-oxofuran-2-acetate <=> 2-Oxo-2,3-dihydrofuran-5-acetate. 2-Carboxy-2,5-dihydro-5-oxofuran-2-acetate <=> 2-Oxo-2,3-dihydrofuran-5-acetate + CO2 (R03470, EC 4.1.1.44). Catalysed by 4-carboxymuconolactone decarboxylase: L1857_08785, pcaC (L1857_29935).
* Benzoyl-CoA => 2,3-Epoxy-2,3-dihydrobenzoyl-CoA. Benzoyl-CoA + NADPH + H+ + Oxygen <=> 2,3-Epoxy-2,3-dihydrobenzoyl-CoA + NADP+ + H2O (R09555, EC 1.14.13.208). Catalysed by benzoyl-CoA 2,3-epoxidase subunit B: boxB (L1857_34450).
* 2,3-Epoxy-2,3-dihydrobenzoyl-CoA => 3,4-Didehydroadipyl-CoA semialdehyde. 2,3-Epoxy-2,3-dihydrobenzoyl-CoA + 2 H2O <=> 3,4-Didehydroadipyl-CoA semialdehyde + Formate (R09556, EC 4.1.2.44). Catalysed by benzoyl-CoA-dihydrodiol lyase: boxC (L1857_34455).
* 3-Hydroxypimeloyl-CoA => 3-Oxopimeloyl-CoA. 3-Hydroxypimeloyl-CoA + NAD+ <=> 3-Oxopimeloyl-CoA + NADH + H+ (R05305, EC 1.1.1.35). Catalysed by 3-hydroxyacyl-CoA dehydrogenase / enoyl-CoA hydratase / 3-hydroxybutyryl-CoA epimerase: L1857_31510.
* 3-Oxopimeloyl-CoA => Glutaryl-CoA. 3-Oxopimeloyl-CoA + CoA <=> Glutaryl-CoA + Acetyl-CoA (R05586, EC 2.3.1.16). Catalysed by acetyl-CoA acyltransferase: L1857_22650, L1857_24980.
* Glutaryl-CoA => Crotonoyl-CoA. Glutaryl-CoA + Electron-transferring flavoprotein <=> Crotonoyl-CoA + Reduced electron-transferring flavoprotein + CO2 (R02488, EC 1.3.8.6). Catalysed by glutaryl-CoA dehydrogenase: L1857_11490.
* Crotonoyl-CoA => (S)-3-Hydroxybutanoyl-CoA. (S)-3-Hydroxybutanoyl-CoA <=> Crotonoyl-CoA + H2O (R03026, EC 4.2.1.17). Catalysed by 3-hydroxyacyl-CoA dehydrogenase / enoyl-CoA hydratase / 3-hydroxybutyryl-CoA epimerase: L1857_31510.
* Acetoacetyl-CoA => Acetyl-CoA. 2 Acetyl-CoA <=> CoA + Acetoacetyl-CoA (R00238, EC 2.3.1.16, 2.3.1.9). Catalysed by acetyl-CoA C-acetyltransferase: L1857_01705, L1857_08825, L1857_18010, L1857_19135, L1857_25375, L1857_26840, L1857_26855, L1857_30625, L1857_31515, L1857_32455; acetyl-CoA acyltransferase: L1857_22650, L1857_24980.
* Benzoate => (1R,6S)-1,6-Dihydroxycyclohexa-2,4-diene-1-carboxylate. Benzoate + NADH + H+ + Oxygen <=> (1R,6S)-1,6-Dihydroxycyclohexa-2,4-diene-1-carboxylate + NAD+ (R05621, EC 1.14.12.10). Catalysed by benzoate/toluate 1,2-dioxygenase subunit alpha: benA (L1857_13580); benzoate/toluate 1,2-dioxygenase subunit beta: benB (L1857_13585).
* Benzoate => (1R,6S)-1,6-Dihydroxycyclohexa-2,4-diene-1-carboxylate. Benzoate + NADPH + H+ + Oxygen <=> (1R,6S)-1,6-Dihydroxycyclohexa-2,4-diene-1-carboxylate + NADP+ (R05622, EC 1.14.12.10). Catalysed by benzoate/toluate 1,2-dioxygenase subunit alpha: benA; benzoate/toluate 1,2-dioxygenase subunit beta: benB.
